AGORA2 Faecalibacterium prausnitzii ERR1022484: genome-scale metabolic model of Faecalibacterium prausnitzii ERR1022484 (version 2.01)
AGORA2 reconstructs the metabolism of human-associated microbes: drafts from KBase/ModelSEED refined with the DEMETER pipeline (Heinken et al. 2023, PMID 36658342).

The model has 1074 reactions, 967 metabolites and 646 genes. Metabolites by compartment: cytosol 837, extracellular space 130.

Subsystems (reactions, genes):
- Glycerophospholipid metabolism: 145, 18
- Exchange/demand reaction: 143, 117
- Transport, extracellular: 134, 101
- Fatty acid synthesis: 106, 9
- Nucleotide interconversion: 45, 35
- Glycolysis/gluconeogenesis: 32, 35
- Cell wall biosynthesis: 29, 20
- Vitamin B12 metabolism: 23, 12
- Valine, leucine, and isoleucine metabolism: 22, 15
- Ubiquinone and other terpenoid-quinone biosynthesis: 18, 0
- Peptide metabolism: 18, 1
- Pyruvate metabolism: 17, 17
- Glycine, serine, alanine, and threonine metabolism: 17, 15
- Arginine and proline metabolism: 14, 14
- Aminosugar metabolism: 14, 17
- Pentose phosphate pathway: 14, 15
- Methionine and cysteine metabolism: 12, 15
- Starch and sucrose metabolism: 12, 14
- Pyrimidine synthesis: 12, 21
- NAD metabolism: 12, 13
- Purine synthesis: 11, 9
- Folate metabolism: 11, 8
- Histidine metabolism: 11, 10
- Terpenoid backbone biosynthesis: 11, 6
- Pyrimidine catabolism: 11, 8
- Phenylalanine metabolism: 10, 11
- Purine catabolism: 9, 12
- Citric acid cycle: 9, 9
- Thiamine metabolism: 9, 10
- Fatty acid oxidation: 8, 4
- CoA synthesis: 8, 8
- Lysine metabolism: 7, 4
- Vitamin B6 metabolism: 7, 5
- Alanine and aspartate metabolism: 7, 9
- Heme synthesis: 7, 1
- Glyoxylate and dicarboxylate metabolism: 7, 8
- Plant polysaccharide degradation: 7, 3
- Butanoate metabolism: 6, 3
- Urea cycle: 6, 5
- Pentose and glucuronate interconversions: 6, 9
- Fructose and mannose metabolism: 6, 14
- Galactose metabolism: 6, 13
- Glutamate metabolism: 5, 9
- Propanoate metabolism: 4, 6
- Nucleotide salvage pathway: 4, 3
- Glutathione metabolism: 4, 1
- Reactions with no subsystem: 4, 12
- Cholesterol metabolism: 4, 3
- Vitamin B2 metabolism: 4, 6
- Unassigned: 4, 4
- Beta-alanine metabolism: 3, 1
- Tyrosine metabolism: 3, 5
- Nucleotide sugar metabolism: 2, 2
- Lipopolysaccharide biosynthesis: 2, 3
- tRNA Charging: 2, 1
- Aminobenzoate degradation: 1, 1
- Tryptophan metabolism: 1, 1
- Biotin metabolism: 1, 1
- Benzoate degradation: 1, 1
- Miscellaneous: 1, 0
- Squalene and cholesterol synthesis: 1, 0
- Oxidative phosphorylation: 1, 1
- Selenoamino acid metabolism: 1, 1
- ROS detoxification: 1, 2
- Sulfur metabolism: 1, 2